Galactose metabolism in Aurantimicrobium photophilum

Class: Carbohydrate metabolism. Proteins placed by automatic annotation (unreviewed entries).

Member: UDP-glucose 4-epimerase (EC 5.1.3.2). Genes: AURMO_00423 (A0A2Z3RWX7)
  UDP-alpha-D-glucose = UDP-alpha-D-galactose [RHEA:22168]
